Thiamine biosynthesis in Ethanoligenens harbinense YUAN-3

Genome GCF_000178115.2 (Clostridia); 8 of 11 orthologous groups present.

- ThiC, 4-amino-2-methyl-5-hydroxymethylpyrimidine (HMP) synthase ThiC (COG0422; EC 4.1.99.17): ETHHA_RS01215 (WP_013484204.1, 432 aa)
  5-amino-1-(5-phospho-beta-D-ribosyl)imidazole + S-adenosyl-L-methionine = 4-amino-2-methyl-5-(phosphooxymethyl)pyrimidine + CO + 5'-deoxyadenosine + formate + L-methionine + 3 H(+)
- ThiD, Hydroxymethylpyrimidine/phosphomethylpyrimidine kinase (COG0351; EC 2.7.1.49;EC 2.7.4.7): ETHHA_RS00150 (WP_013484000.1, 267 aa)
  4-amino-5-hydroxymethyl-2-methylpyrimidine + ATP = 4-amino-2-methyl-5-(phosphooxymethyl)pyrimidine + ADP + H(+); 4-amino-2-methyl-5-(phosphooxymethyl)pyrimidine + ATP = 4-amino-2-methyl-5-(diphosphooxymethyl)pyrimidine + ADP
- ThiS, Sulfur carrier protein ThiS (COG2104): ETHHA_RS07560 (WP_013485391.1, 68 aa)
- ThiE, Thiamine monophosphate synthase (COG0352; EC 2.5.1.3): ETHHA_RS07555 (WP_013485390.1, 221 aa)
  (1) 2-[(2R,5Z)-2-carboxy-4-methylthiazol-5(2H)-ylidene]ethyl phosphate + 4-amino-2-methyl-5-(diphosphooxymethyl)pyrimidine + 2 H(+) = thiamine phosphate + CO2 + diphosphate. (2) 2-(2-carboxy-4-methylthiazol-5-yl)ethyl phosphate + 4-amino-2-methyl-5-(diphosphooxymethyl)pyrimidine + 2 H(+) = thiamine phosphate + CO2 + diphosphate. (3) 4-methyl-5-(2-phosphooxyethyl)-thiazole + 4-amino-2-methyl-5-(diphosphooxymethyl)pyrimidine + H(+) = thiamine phosphate + diphosphate
- ThiI, Adenylyl- and sulfurtransferase ThiI (COG0301; EC 2.8.1.4): ETHHA_RS08280 (WP_013485533.1, 391 aa)
  [ThiI sulfur-carrier protein]-S-sulfanyl-L-cysteine + a uridine in tRNA + 2 reduced [2Fe-2S]-[ferredoxin] + ATP + H(+) = [ThiI sulfur-carrier protein]-L-cysteine + a 4-thiouridine in tRNA + 2 oxidized [2Fe-2S]-[ferredoxin] + AMP + diphosphate
- ThiG, Thiazole synthase ThiGH, ThiG subunit (COG2022; EC 2.8.1.10): ETHHA_RS07545 (WP_013485388.1, 261 aa)
  [ThiS sulfur-carrier protein]-C-terminal-Gly-aminoethanethioate + 2-iminoacetate + 1-deoxy-D-xylulose 5-phosphate = [ThiS sulfur-carrier protein]-C-terminal Gly-Gly + 2-[(2R,5Z)-2-carboxy-4-methylthiazol-5(2H)-ylidene]ethyl phosphate + 2 H2O + H(+)
- ThiH, 2-iminoacetate synthase ThiH (COG1060; EC 4.1.99.19): ETHHA_RS00720 (WP_013484109.1, 482 aa), ETHHA_RS07550 (WP_013485389.1, 372 aa)
  L-tyrosine + S-adenosyl-L-methionine + NADPH = 2-iminoacetate + 4-methylphenol + 5'-deoxyadenosine + L-methionine + NADP(+)
- ThiN, Thiamine pyrophosphokinase (COG1564; EC 2.7.6.2): ETHHA_RS10575 (WP_013485973.1, 219 aa)
  thiamine + ATP = thiamine diphosphate + AMP + H(+)
Not found in this genome: ThiL (COG0611), ThiM (COG2145), ThiR (COG1992)
